Dimethylallyl diphosphate biosynthesis in Medicago sativa

Class: Isoprenoid biosynthesis. Proteins placed by automatic annotation (unreviewed entries).

Other members. Genes: IPI (F5CC82)
